Pathway: Exopolysaccharide biosynthesis - Saccharothrix sp. 6-C
KEGG pathway sacx00543
Organism: Saccharothrix sp. 6-C (Prokaryotes > Bacteria > Actinomycetota > Saccharothrix)
Derived from the reference map by orthology, which does not show that the pathway is active here.
Only part of this genome's gene assignments is listed here.
Class: Metabolism > Glycan biosynthesis and metabolism

Genes
IOD16_38615: MBOAT family protein [K19294]
